# Carbohydrate metabolism > sucrose metabolism > degradation > invertase activities > alkaline sucrose-specific invertase (CIN)

Organism: Schrenkiella parvula
Source: MapMan bin assignment (PLAZA 5.0)

Genes assigned to this bin (9):
Sp5g27070, Sp3g04680, Sp6g08130, Sp1g30310, Sp3g05450, Sp1g20160, Sp6g22750, Sp2g06210, Sp7g32630

Identifier: 3.1.4.1.3
Parent bin: Carbohydrate metabolism > sucrose metabolism > degradation > invertase activities
